A KEGG organism pathway
Organism: Aeromicrobium duanguangcaii (Prokaryotes > Bacteria > Actinomycetota > Aeromicrobium)
Derived from the reference map by orthology, which does not show that the pathway is active here.
Only part of this genome's gene assignments is listed here.

Reaction sequence 1
1) Pantothenate => D-4'-Phosphopantothenate. ATP + Pantothenate <=> ADP + D-4'-Phosphopantothenate (R03018, EC 2.7.1.33). Catalysed by type I pantothenate kinase: coaA (NP095_02845).
2) D-4'-Phosphopantothenate => (R)-4'-Phosphopantothenoyl-L-cysteine. CTP + D-4'-Phosphopantothenate + L-Cysteine <=> CMP + Diphosphate + (R)-4'-Phosphopantothenoyl-L-cysteine (R04231, EC 6.3.2.5). Catalysed by phosphopantothenoylcysteine decarboxylase / phosphopantothenate---cysteine ligase: coaBC (NP095_07335).
3) (R)-4'-Phosphopantothenoyl-L-cysteine => Pantetheine 4'-phosphate. (R)-4'-Phosphopantothenoyl-L-cysteine <=> Pantetheine 4'-phosphate + CO2 (R03269, EC 4.1.1.36). Catalysed by phosphopantothenoylcysteine decarboxylase / phosphopantothenate---cysteine ligase: coaBC.
4) Pantetheine 4'-phosphate <=> Dephospho-CoA. ATP + Pantetheine 4'-phosphate <=> Diphosphate + Dephospho-CoA (R03035, EC 2.7.7.3). Catalysed by pantetheine-phosphate adenylyltransferase: coaD (NP095_05230).
5) Dephospho-CoA => CoA. ATP + Dephospho-CoA <=> ADP + CoA (R00130, EC 2.7.1.24). Catalysed by dephospho-CoA kinase: coaE (NP095_09200).

Reaction sequence 2 (genes listed for only part of it)
1) L-Valine <=> 3-Methyl-2-oxobutanoic acid. L-Valine + 2-Oxoglutarate <=> 3-Methyl-2-oxobutanoic acid + L-Glutamate (R01214, EC 2.6.1.42). Catalysed by branched-chain amino acid aminotransferase: NP095_06565.
2) 3-Methyl-2-oxobutanoic acid => 2-Dehydropantoate. 5,10-Methylenetetrahydrofolate + 3-Methyl-2-oxobutanoic acid + H2O <=> Tetrahydrofolate + 2-Dehydropantoate (R01226, EC 2.1.2.11). Catalysed by 3-methyl-2-oxobutanoate hydroxymethyltransferase: panB (NP095_05445).
3) 2-Dehydropantoate <=> (R)-Pantoate. Reaction R02472.
4) New starting compound: L-Aspartate => beta-Alanine. L-Aspartate <=> beta-Alanine + CO2 (R00489, EC 4.1.1.11). Catalysed by aspartate 1-decarboxylase: NP095_01725.
5) (R)-Pantoate + beta-Alanine => Pantothenate. ATP + (R)-Pantoate + beta-Alanine <=> AMP + Diphosphate + Pantothenate (R02473, EC 6.3.2.1). Catalysed by pantoate--beta-alanine ligase: panC (NP095_01720).

Further reactions
3-Aminopropanal => beta-Alanine. 3-Aminopropanal + NAD+ + H2O <=> beta-Alanine + NADH + H+ (R00904, EC 1.2.1.3). Catalysed by aldehyde dehydrogenase (NAD+): NP095_12620.
Pyruvate => (S)-2-Acetolactate. (S)-2-Acetolactate + CO2 <=> 2 Pyruvate (R00226, EC 2.2.1.6). Catalysed by acetolactate synthase I/III small subunit: ilvN (NP095_10190).
(S)-2-Acetolactate => (R)-2,3-Dihydroxy-3-methylbutanoate. (R)-2,3-Dihydroxy-3-methylbutanoate + NADP+ <=> (S)-2-Acetolactate + NADPH + H+ (R04439, EC 1.1.1.86). Catalysed by ketol-acid reductoisomerase: ilvC (NP095_10185).
(R)-2,3-Dihydroxy-3-methylbutanoate => 3-Methyl-2-oxobutanoic acid. (R)-2,3-Dihydroxy-3-methylbutanoate <=> 3-Methyl-2-oxobutanoic acid + H2O (R04441, EC 4.2.1.9). Catalysed by dihydroxy-acid dehydratase: ilvD (NP095_10215).
Pantetheine => Pantetheine 4'-phosphate. ATP + Pantetheine <=> ADP + Pantetheine 4'-phosphate (R02971, EC 2.7.1.33). Catalysed by type I pantothenate kinase: coaA.
N-((R)-Pantothenoyl)-L-cysteine => (R)-4'-Phosphopantothenoyl-L-cysteine. ATP + N-((R)-Pantothenoyl)-L-cysteine <=> ADP + (R)-4'-Phosphopantothenoyl-L-cysteine (R04391, EC 2.7.1.33). Catalysed by type I pantothenate kinase: coaA.

This pathway is Pantothenate and CoA biosynthesis - Aeromicrobium duanguangcaii.
KEGG pathway adb00770
Class: Metabolism > Metabolism of cofactors and vitamins

Modules complete in this genome
Valine/isoleucine biosynthesis, pyruvate => valine / 2-oxobutanoate => isoleucine (M00019)
Coenzyme A biosynthesis, pantothenate => CoA (M00120)
